Riboflavin biosynthesis in Candidatus Nanopelagicus abundans

Class: Cofactor biosynthesis. Proteins placed by automatic annotation (unreviewed entries).

Sub-pathway: 2-hydroxy-3-oxobutyl phosphate from D-ribulose 5-phosphate
Step 1 of 1: 3,4-dihydroxy-2-butanone-4-phosphate synthase (EC 4.1.99.12); GTP cyclohydrolase II (EC 3.5.4.25). Genes: B1sIIB91_04775 (A0A249L5E9)
  D-ribulose 5-phosphate = (2S)-2-hydroxy-3-oxobutyl phosphate + formate + H(+) [RHEA:18457]
  GTP + 4 H2O = 2,5-diamino-6-hydroxy-4-(5-phosphoribosylamino)-pyrimidine + formate + 2 phosphate + 3 H(+) [RHEA:23704]

Sub-pathway: 5-amino-6-(D-ribitylamino)uracil from GTP
Step 2 of 4: diaminohydroxyphosphoribosylaminopyrimidine deaminase (EC 3.5.4.26); 5-amino-6-(5-phosphoribosylamino)uracil reductase (EC 1.1.1.193). Genes: B1sIIB91_04785 (A0A249L533)
  2,5-diamino-6-hydroxy-4-(5-phosphoribosylamino)-pyrimidine + H2O + H(+) = 5-amino-6-(5-phospho-D-ribosylamino)uracil + NH4(+) [RHEA:21868]
  5-amino-6-(5-phospho-D-ribitylamino)uracil + NADP(+) = 5-amino-6-(5-phospho-D-ribosylamino)uracil + NADPH + H(+) [RHEA:17845]

Sub-pathway: riboflavin from 2-hydroxy-3-oxobutyl phosphate and 5-amino-6-(D-ribitylamino)uracil
Step 1 of 2: 6,7-dimethyl-8-ribityllumazine synthase (EC 2.5.1.78). Genes: ribH (B1sIIB91_04770, A0A249L5J7)
  (2S)-2-hydroxy-3-oxobutyl phosphate + 5-amino-6-(D-ribitylamino)uracil = 6,7-dimethyl-8-(1-D-ribityl)lumazine + phosphate + 2 H2O + H(+) [RHEA:26152]
